Organism: Brachybacterium faecium DSM 4810. Proteins placed by automatic annotation (unreviewed entries).

Member: ribonucleoside-diphosphate reductase (EC 1.17.4.1). Genes: Bfae_24870 (C7MFQ6), Bfae_24910 (C7MFR0), Bfae_28100 (C7MHQ9)
  a 2'-deoxyribonucleoside 5'-diphosphate + [thioredoxin]-disulfide + H2O = a ribonucleoside 5'-diphosphate + [thioredoxin]-dithiol [RHEA:23252]

Pathway: DNA replication (genetic information processing) in Brachybacterium faecium DSM 4810.
